Organism: Limnovirga soli. Proteins placed by automatic annotation (unreviewed entries).

Member: aldose 1-epimerase (EC 5.1.3.3). Genes: GD597_04845 (A0A8J8FF43)
  alpha-D-glucose = beta-D-glucose [RHEA:10264]

Pathway: hexose metabolism (carbohydrate metabolism) in Limnovirga soli.
